MapMan bin: Polyamine metabolism > spermidine biosynthesis > spermidine synthase
Species: Lupinus albus
Database: MapMan bin assignment (PLAZA 5.0)
Identifier: 8.2.2
Parent bin: Polyamine metabolism > spermidine biosynthesis

Genes assigned to this bin (4):
Lalb_Chr05g0216941 Lalb_Chr05g0227831 Lalb_Chr09g0326391 Lalb_Chr16g0382321
